Protoheme degradation in Rhinopithecus bieti

Class: Porphyrin-containing compound metabolism. Proteins placed by automatic annotation (unreviewed entries).

Member: biliverdin reductase (EC 1.3.1.24). Genes: ENSRBIG00000029337.1 (A0A2K6KI54)
  (4Z,15Z)-bilirubin IXalpha + NADP(+) = biliverdin IXalpha + NADPH + H(+) [RHEA:15793]
  (4Z,15Z)-bilirubin IXalpha + NAD(+) = biliverdin IXalpha + NADH + H(+) [RHEA:15797]
Member: biliverdin reductase (EC 1.3.1.24). Genes: ENSRBIG00000029337.1 (A0A2K6KI70)
  (4Z,15Z)-bilirubin IXalpha + NAD(+) = biliverdin IXalpha + NADH + H(+) [RHEA:15797]
  (4Z,15Z)-bilirubin IXalpha + NADP(+) = biliverdin IXalpha + NADPH + H(+) [RHEA:15793]
